Organism: Cardamine hirsuta
Source: MapMan bin assignment (PLAZA 5.0)

Genes assigned to this bin (1):
- CARHR163810

MapMan bin: Nucleotide metabolism > pyrimidines > salvage pathway > uracil phosphoribosyltransferase (UPP)
Identifier: 6.2.2.2
Parent bin: Nucleotide metabolism > pyrimidines > salvage pathway
